Organism: Anaeromyxobacter dehalogenans 2CP-1. Proteins placed by automatic annotation (unreviewed entries).

Member: 3-deoxy-8-phosphooctulonate synthase (EC 2.5.1.55). Genes: kdsA (A2cp1_4326, B8JBN5)
  D-arabinose 5-phosphate + phosphoenolpyruvate + H2O = 3-deoxy-alpha-D-manno-2-octulosonate-8-phosphate + phosphate [RHEA:14053]

Pathway: lipopolysaccharide biosynthesis (bacterial outer membrane biogenesis) in Anaeromyxobacter dehalogenans 2CP-1.
